Pathway: alpha-Linolenic acid metabolism - Prunus dulcis (almond)
KEGG pathway pdul00592
Organism: Prunus dulcis (almond) (Eukaryotes > Plants > Eudicots > Rose family)
Genes are placed on KEGG's reference pathway by orthology. The organism may not use every step.
Only part of this genome's gene assignments is listed here.
Class: Metabolism > Lipid metabolism

Jasmonic acid biosynthesis (module M00113, complete in this genome):
Step 1: (9Z,12Z,15Z)-Octadecatrienoic acid => 13(S)-HPOT. (9Z,12Z,15Z)-Octadecatrienoic acid + Oxygen <=> 13(S)-HPOT (R07869, EC 1.13.11.12). Catalysed by lipoxygenase: 117617277, 117618943, 117621049, 117623958, 117623975, 117631060, 117636506.
Step 2: 13(S)-HPOT => (9Z,15Z)-(13S)-12,13-Epoxyoctadeca-9,11,15-trienoic acid. 13(S)-HPOT <=> (9Z,15Z)-(13S)-12,13-Epoxyoctadeca-9,11,15-trienoic acid + H2O (R07863, EC 4.2.1.92). Catalysed by hydroperoxide dehydratase: 117615051, 117636396.
Step 3: (9Z,15Z)-(13S)-12,13-Epoxyoctadeca-9,11,15-trienoic acid <=> (9S,13S,15Z)-12-Oxophyto-10,15-dienoate (R03402, EC 5.3.99.6). Catalysed by allene oxide cyclase: 117621021, 117627108.
Step 4: (9S,13S,15Z)-12-Oxophyto-10,15-dienoate => (9S,13S,15Z)-12-Oxo-10,11-dihydrophyto-15-enoate. (9S,13S,15Z)-12-Oxo-10,11-dihydrophyto-15-enoate + NADP+ <=> (9S,13S,15Z)-12-Oxophyto-10,15-dienoate + NADPH + H+ (R03401, EC 1.3.1.42). Catalysed by 12-oxophytodienoic acid reductase: 117612843, 117612861, 117612870, 117612875, 117620128, 117623867, 117634241.
Step 5: (9S,13S,15Z)-12-Oxo-10,11-dihydrophyto-15-enoate => OPC8-CoA. Reaction R07887.
Step 6: OPC8-CoA => trans-2-Enoyl-OPC8-CoA. OPC8-CoA + FAD <=> trans-2-Enoyl-OPC8-CoA + FADH2 (R07888, EC 1.3.3.6). Catalysed by acyl-CoA oxidase: 117613203, 117622506, 117627674, 117629765, 117629806, 117635932.
Step 7: trans-2-Enoyl-OPC8-CoA => 3-Oxo-OPC8-CoA. 3-Hydroxy-OPC8-CoA <=> trans-2-Enoyl-OPC8-CoA + H2O (R07889, EC 4.2.1.17). Catalysed by enoyl-CoA hydratase/3-hydroxyacyl-CoA dehydrogenase: 117631689, 117634291. Alternatively: 3-Hydroxy-OPC8-CoA + NAD+ <=> 3-Oxo-OPC8-CoA + NADH + H+ (R07890, EC 1.1.1.211, 1.1.1.35). Catalysed by enoyl-CoA hydratase/3-hydroxyacyl-CoA dehydrogenase: 117631689, 117634291.
Step 8: 3-Oxo-OPC8-CoA => OPC6-CoA. OPC6-CoA + Acetyl-CoA <=> CoA + 3-Oxo-OPC8-CoA (R07891, EC 2.3.1.16). Catalysed by acetyl-CoA acyltransferase 1: 117636509, 117638728.
Step 9: OPC6-CoA => trans-2-Enoyl-OPC6-CoA. OPC6-CoA + FAD <=> trans-2-Enoyl-OPC6-CoA + FADH2 (R07892, EC 1.3.3.6). Catalysed by acyl-CoA oxidase: 117613203, 117622506, 117627674, 117629765, 117629806, 117635932.
Step 10: trans-2-Enoyl-OPC6-CoA => 3-Oxo-OPC6-CoA. 3-Hydroxy-OPC6-CoA <=> trans-2-Enoyl-OPC6-CoA + H2O (R07893, EC 4.2.1.17). Catalysed by enoyl-CoA hydratase/3-hydroxyacyl-CoA dehydrogenase: 117631689, 117634291. Alternatively: 3-Hydroxy-OPC6-CoA + NAD+ <=> 3-Oxo-OPC6-CoA + NADH + H+ (R07894, EC 1.1.1.211, 1.1.1.35). Catalysed by enoyl-CoA hydratase/3-hydroxyacyl-CoA dehydrogenase: 117631689, 117634291.
Step 11: 3-Oxo-OPC6-CoA => OPC4-CoA. OPC4-CoA + Acetyl-CoA <=> CoA + 3-Oxo-OPC6-CoA (R07895, EC 2.3.1.16). Catalysed by acetyl-CoA acyltransferase 1: 117636509, 117638728.
Step 12: OPC4-CoA => trans-2-Enoyl-OPC4-CoA. OPC4-CoA + FAD <=> trans-2-Enoyl-OPC4-CoA + FADH2 (R07896, EC 1.3.3.6). Catalysed by acyl-CoA oxidase: 117613203, 117622506, 117627674, 117629765, 117629806, 117635932.
Step 13: trans-2-Enoyl-OPC4-CoA => 3-Oxo-OPC4-CoA. 3-Hydroxy-OPC4-CoA <=> trans-2-Enoyl-OPC4-CoA + H2O (R07897, EC 4.2.1.17). Catalysed by enoyl-CoA hydratase/3-hydroxyacyl-CoA dehydrogenase: 117631689, 117634291. Alternatively: 3-Hydroxy-OPC4-CoA + NAD+ <=> 3-Oxo-OPC4-CoA + NADH + H+ (R07898, EC 1.1.1.211, 1.1.1.35). Catalysed by enoyl-CoA hydratase/3-hydroxyacyl-CoA dehydrogenase: 117631689, 117634291.
Step 14: 3-Oxo-OPC4-CoA => (+)-7-Isojasmonic acid CoA. (+)-7-Isojasmonic acid CoA + Acetyl-CoA <=> CoA + 3-Oxo-OPC4-CoA (R07899, EC 2.3.1.16). Catalysed by acetyl-CoA acyltransferase 1: 117636509, 117638728.
Step 15: (+)-7-Isojasmonic acid CoA => (+)-7-Isojasmonic acid. Reaction R07902.

Further reactions:
- (9Z,12Z,15Z)-Octadecatrienoic acid => 9(S)-HPOT. (9Z,12Z,15Z)-Octadecatrienoic acid + Oxygen <=> 9(S)-HPOT (R07864, EC 1.13.11.12). Catalysed by lipoxygenase: 117617277, 117618943, 117621049, 117623958, 117623975, 117631060, 117636506.
- 9(S)-HPOT => 9,10-EOT. 9(S)-HPOT <=> 9,10-EOT + H2O (R07865, EC 4.2.1.92). Catalysed by hydroperoxide dehydratase: 117615051, 117636396.
- 9(S)-HPOT => 3,6-Nonadienal + 9-Oxononanoic acid. 9(S)-HPOT <=> 9-Oxononanoic acid + 3,6-Nonadienal (R07868). Catalysed by hydroperoxide lyase: 117621185.
- (9Z,12Z,15Z)-Octadecatrienoic acid => 2(R)-HPOT. (9Z,12Z,15Z)-Octadecatrienoic acid + Oxygen <=> 2(R)-HPOT (R12775, EC 1.13.11.92). Catalysed by fatty acid alpha-dioxygenase: 117628082.
- 13(S)-HPOT => 3-Hexenal + 12-Oxo-9(Z)-dodecenoic acid. 13(S)-HPOT <=> 12-Oxo-9(Z)-dodecenoic acid + 3-Hexenal (R07870). Catalysed by hydroperoxide lyase: 117621185.
- 3-Hexenal => 3-Hexenol. 3-Hexenal + NADH + H+ <=> 3-Hexenol + NAD+ (R10783, EC 1.1.1.1). Catalysed by alcohol dehydrogenase class-P: 117612246, 117627483, 117627849, 117636293, 117637892, 117637893, 117638868, 117638869.
- 9-Hydroxy-12-oxo-10(E),15(Z)-octadecadienoic acid => 9-Hydroxy-12-oxo-15(Z)-octadecenoic acid. 9-Hydroxy-12-oxo-10(E),15(Z)-octadecadienoic acid + NADPH + H+ <=> 9-Hydroxy-12-oxo-15(Z)-octadecenoic acid + NADP+ (R12141, EC 1.3.1.-). Catalysed by chloroplastic oxoene reductase: 117612219, 117638242.
- (-)-Jasmonic acid => Methyl jasmonate. S-Adenosyl-L-methionine + (-)-Jasmonic acid <=> S-Adenosyl-L-homocysteine + Methyl jasmonate (R05759, EC 2.1.1.141). Catalysed by jasmonate O-methyltransferase: 117613906, 117613907.
- Phosphatidylcholine => (9Z,12Z,15Z)-Octadecatrienoic acid. Phosphatidylcholine + H2O <=> 1-Acyl-sn-glycero-3-phosphocholine + (9Z,12Z,15Z)-Octadecatrienoic acid (R07859, EC 3.1.1.4). Catalysed by secretory phospholipase A2: 117613017; TAG lipase / steryl ester hydrolase / phospholipase A2 / LPA acyltransferase: 117634052.
- Phosphatidylcholine => (9Z,12Z,15Z)-Octadecatrienoic acid. Phosphatidylcholine + H2O <=> 2-Acyl-sn-glycero-3-phosphocholine + (9Z,12Z,15Z)-Octadecatrienoic acid (R07860, EC 3.1.1.32). Catalysed by phospholipase A1: 117618226, 117619915; phospholipase A1: 117625704, 117630909.

Modules complete in this genome:
- Jasmonic acid biosynthesis (M00113)
